Organism: Oryza brachyantha
Source: MapMan bin assignment (PLAZA 5.0)

Proteolytic component ClpP2 (1):
LOC102710707

Chaperone component ClpX (4):
LOC102701774, OB02G21570, OB02G28510, OB05G31420

MapMan bin: Protein homeostasis > proteolysis > serine-type peptidase activities > mitochondrion Clp-type protease complex
Identifier: 19.4.2.8
Parent bin: Protein homeostasis > proteolysis > serine-type peptidase activities
Child terms with annotated genes: Protein homeostasis > proteolysis > serine-type peptidase activities > mitochondrion Clp-type protease complex > proteolytic component ClpP2 (1); Protein homeostasis > proteolysis > serine-type peptidase activities > mitochondrion Clp-type protease complex > chaperone component ClpX (4)
